EMBL GEMs Aquamicrobium defluvii W13Z1: Methylglyoxal Metabolism
Organism: Aquamicrobium defluvii W13Z1
5 reactions and 7 genes.
The model file names no subsystems; reactions are grouped by the subsystem or pathway that their identifiers have in BiGG, VMH, KEGG or MetaCyc, so a group may be only a fragment of its pathway.

1. Lacaldehyde reductase (R-propane-1,2-diol forming) (LCARR), EC 1.1.1.77
   H+ + D-Lactaldehyde + NADH <-> (R)-Propane-1,2-diol + NAD+  (cytosol)
   Genes: WP_035027023.1

2. Methylglyoxal synthase (MGSA), EC 4.2.3.3
   Dihydroxyacetone phosphate -> Methylglyoxal + Phosphate  (cytosol)
   Genes: WP_035027171.1 (can also be spontaneous)

3. Aldose reductase (methylglyoxal) (ALR2), EC 1.1.1.-
   H+ + Methylglyoxal + NADPH -> Acetol + NADP+  (cytosol)
   Genes: WP_035024569.1 or WP_035029948.1

4. Lactoylglutathione lyase (LGTHL), EC 4.4.1.5
   Reduced glutathione + Methylglyoxal -> (R)-S-Lactoylglutathione  (cytosol)
   Genes: WP_035033234.1

5. Hydroxyacylglutathione hydrolase (GLYOX), EC 3.1.2.6
   H2O + (R)-S-Lactoylglutathione -> Reduced glutathione + H+ + D-Lactate  (cytosol)
   Genes: WP_035022692.1 or WP_035028227.1

Genes: WP_035024569.1, WP_035029948.1, WP_035022692.1, WP_035028227.1, WP_035027023.1, WP_035033234.1, WP_035027171.1